WRKY26 targets
Arabidopsis thaliana, PlantRegMap

Transcription factor gene: AT5G07100
Family: WRKY
Product: WRKY DNA-binding protein 26
Method: promoter scan with the factor's binding motif, no further support

Genes with the motif in their promoter (489):
AT3G44060, NodGS, AT5G27020, AT5G19221, AT5G09630, JAZ1, AT5G18360, PHYC, TUA4, AT4G11940, AT1G28800, CER2, MOT1, LCR80, AT1G14960, AT1G56540, AT2G34080, AT2G33940, AT1G10340, AT2G14635, FLA14, AT1G33250, AT1G52440, EDA3, AT5G39850,
AT5G55132, AT1G63740, ABCI12, AT2G16530, PDE149, AT4G20670, sks4, AT2G28990, AT1G45015, AT1G54450, AT3G10250, AT1G22570, AT2G40113, AT3G46170, AT4G25707, AT2G21090, CYP705A13, AT1G75710, AT3G07080, AT4G34880, MES13, CYP705A9, AT1G72870, GAUT6, FAMT,
AT1G20870, SK1, AT3G57480, AT4G26550, CAT2, SDH2-3, AT2G27590, AT5G46780, XEG113, AT1G53370, AT3G57700, AT1G11740, AT1G61353, AT1G12030, AT3G03560, AT3G60180, CRK10, WAKL2, CYP705A22, KAC1, AT3G15357, AT2G33910, AT1G19430, AT3G14140, AT2G30660,
AT1G24240, DIN2, CRK11, AT1G13480, AT5G61470, AT1G33900, AT5G07650, AT5G14020, MIR173, RPM1, NUDT5, AT5G24940, AT3G44400, AT5G25860, AT3G51440, CYP705A12, IWS1, AT4G03460, AT4G20590, CYP705A30, CYP76C4, VDAC4, AT4G16195, AT4G11930, CRK31,
ATSPO11-1, SE, AT1G28940, MAPKKK14, AT3G47110, AT1G48070, AT1G28930, CAT8, AT1G05575, AT3G05730, AT1G74270, AT1G53633, AT1G17610, AT3G25510, AT1G53625, COAB, OASA2, AT5G16170, AT4G02200, AT1G48080, AT1G23510, ARF1, AT3G07510, AT4G17486, AT1G50180,
AT1G45236, AT2G16595, AT1G35625, AT2G46915, AT1G76000, AT2G43480, AT4G36660, MRPL11, AT1G28790, AT5G51180, AT4G32105, AT3G12040, EMB3137, AT3G22030, AT1G33880, AT1G45238, TRX5, UPS5, SPT42, AT5G25440, OTP86, AT1G27180, MYB3R-5, HAOX1, AT5G25050,
AT3G23325, AT2G45500, WDR5b, AT3G63360, AT3G23570, AT1G63530, AT2G26360, PSAD-2, AT3G58600, AT3G24570, AT1G02610, PH1, AT5G58412, LHCB3, AT5G24040, AT1G51805, AT4G20540, SNRK2.7, AT4G33565, AT1G63350, AT1G03290, AT4G08360, AT5G38610, AT1G53635, UGT71D1,
BIA1, AT2G01560, AT5G22560, AT3G46600, AT1G72060, MLO6, AT5G54062, AT3G45450, AT1G65850, AT3G61390, AT4G12010, AT5G19290, AT3G59695, AT1G28990, AT5G59500, AT3G51330, AT5G54370, AT5G55610, DAR6, AT1G45240, AT2G41810, AT5G08460, AT5G37210, AT5G39090, AT4G20680,
CYP705A33, AT1G28860, AT3G13500, PP2-B5, AT3G12650, RLP9, AT1G71170, AT1G65486, PEP7, RPL12-C, AT3G45180, CYP704A2, CYP71B5, AT3G46140, AT3G62200, AT3G23660, AT3G22053, ATSAC1B, AT3G22060, AT1G05020, AT4G20650, AT3G58610, ASN3, AT5G58720, AT2G37680,
AT3G22000, AT1G30590, AT3G17460, AT1G24405, CARA, CHX6A, ATHAL3B, NTT1, AT4G20580, AT4G20620, AT1G22330, AT2G39390, AT5G40860, AT1G69980, AT2G21550, AT2G26370, INT4, AT1G19390, AT3G01740, AT5G44920, AT4G20530, AT3G52710, AT1G15810, AT1G66780, AT5G25270,
AT1G74280, HEXO1, AT4G00955, KCS7, AT3G47050, AT3G27420, AT3G60790, MLO14, AT1G79970, CYP705A5, AT5G44400, AT3G48710, AT3G09480, APT1, AT1G28830, FKF1, AT5G39770, AT2G27090, AT1G45246, EMB3147, AT2G28270, RLP36, AT5G38440, AT1G29179, AT5G53940,
AT1G28850, PROPEP3, AT3G17225, WRKY19, GUT2, AT3G25400, AT2G14160, AT5G53910, AT1G33610, AT5G08450, AT1G30720, AT1G53350, AT1G34050, AT3G61755, AT1G53610, PP2-B6, ABCB22, AT1G44020, UF3GT, AT3G12050, AT5G48440, SCRL21, AT4G22860, CYP705A32, AT5G35510,
AT4G20610, AT1G69900, AT4G18460, AT3G55410, AT1G12400, AT1G33612, CKL13, AT1G70810, AT5G27010, AT3G62080, AT1G78190, AT2G36255, AT5G05400, AT4G20570, AT1G13485, ABCG42, LPA1, AT2G29790, SDH1-2, AT5G66390, ABCG43, AT5G40510, AT5G56770, AT5G51340, AT5G03944,
TLP9, E2F1, AT3G48070, AT2G33890, AT2G33847, AGP26, ERF53, AT3G27845, POLA2, AT3G24360, AT5G28320, AT5G28950, AT3G24580, AT1G02030, AT1G61460, AT5G13950, AT3G42940, CYP71A20, AT1G53366, AT1G28750, GNL1, AT2G43865, FBH1, AT2G33970, HLECRK,
AT3G21990, AT1G28950, TPR1, CYT1, CYP705A8, AT4G20550, AT1G24200, AT5G23480, LCV3, AT3G57020, AT1G61470, AT3G58960, AT4G11630, AT4G20630, CAF1b, AT1G64680, AT4G20560, EMB3127, AT1G35040, CYP81D3, AT5G55600, AT5G33330, AT2G37780, AT1G30540, AT5G50890,
AT3G20380, AT5G51410, AT3G16565, AT1G02360, CRK34, RTL1, AT1G32172, AT3G54925, AT1G20875, AT3G01730, MKS1, AT5G07770, AT5G25470, QWRF6, AT3G50210, SUMO3, AT4G32360, AT5G11325, AT3G48420, AT2G27780, AT5G11500, AT1G28740, RLP15, STE1, AT5G66810,
PP2-A3, MEE39, AT2G43560, AT4G34180, AT1G33930, HB26, AT2G14878, AT3G09490, AT4G04315, AT4G20640, AT1G28900, LCR43, AT1G05700, AT1G54200, AT4G18465, AT2G37120, AT5G44910, AT5G43960, AT1G30910, SAE2, AT1G27695, ACLA-1, PRL, AT1G27890, SYP42,
AT3G22430, AT2G46160, RGXT2, AT4G20600, AT5G19230, AT1G34750, TOM22-V, AT5G28660, UGT84A4, AT2G04680, UPS3, AT2G04090, RNR2A, BPEp, AT3G27416, AT5G28295, SCPL19, BRCC36A, AT3G14740, AT1G17600, WAKL4, AT5G43440, PPI2, ckl4, AT1G48220,
ALPHA-VPE, AT4G16162, AT1G72860, AT2G06025, AT1G27820, AT5G25970, AT5G04730, AT5G25450, AT5G66240, LUL3, SIG2, AT5G59680, AT2G41160, CYCD2;1, AT4G11393, AT1G68470, AT5G47980, EDA8, CBL7, BBX13, AT4G13860, AT4G15070, AT4G34035, AT1G16225, CYP705A25,
CARB, ACO2, AT3G03570, AT3G54750, AT3G62270, AT1G66090, PUP8, Cand6, AT1G45229, LACS4, AT4G30150, FUT10, AT2G32170, MORF4
